sjapgem S.japonica carotenoid curated: guadinomine B biosynthesis
Organism: Saccharina japonica
3 reactions and 2 genes.

reaction | equation | compartment | EC | gene rule | PMID
hydrogen carbonate phosphorylase | hydrogencarbonate + ATP => carboxyphosphate + ADP | cytosol | - | (SJ15949) or (SJ17851) | -
carboxyphosphate aminase | carboxyphosphate + ammonium => carbamate + phosphate + 2 H+ | cytosol | - | (SJ15949) or (SJ17851) | -
carbamate phosphorylase | carbamate + ATP => ADP + carbamoyl phosphate | cytosol | - | (SJ15949) or (SJ17851) | -

Genes: SJ15949, SJ17851